Glycine, serine, alanine, and threonine metabolism in Lachnospiraceae nov ERR1203950
Subsystem of AGORA2 Lachnospiraceae nov ERR1203950, a genome-scale metabolic model of Lachnospiraceae nov ERR1203950, version 2.01. It holds 12 reactions and 13 genes.
Reactions are grouped by the subsystem they have in other AGORA2 strains.

1. aspartate kinase, irreversible (ASPKi)
   L-aspartate + ATP -> 4-Phospho-L-aspartate + ADP  (cytoplasm)
   Genes: ERR1203950.contigs.RAST.CDS.1043 or ERR1203950.contigs.RAST.CDS.736

2. aspartate-semialdehyde dehydrogenase (ASAD), EC 1.2.1.11
   L-Aspartate 4-semialdehyde + NADP+ + phosphate <-> 4-Phospho-L-aspartate + H+ + NADPH  (cytoplasm)
   Genes: ERR1203950.contigs.RAST.CDS.2267

3. homoserine dehydrogenase (NADH) (HSDx), EC 1.1.1.3
   L-homoserine + NAD+ <-> L-Aspartate 4-semialdehyde + H+ + NADH  (cytoplasm)
   Genes: ERR1203950.contigs.RAST.CDS.1045 or ERR1203950.contigs.RAST.CDS.1199

4. homoserine dehydrogenase (NADPH) (HSDy), EC 1.1.1.3
   L-homoserine + NADP+ <-> L-Aspartate 4-semialdehyde + H+ + NADPH  (cytoplasm)
   Genes: ERR1203950.contigs.RAST.CDS.1045 or ERR1203950.contigs.RAST.CDS.1199

5. homoserine kinase (HSK), EC 2.7.1.39
   ATP + L-homoserine -> ADP + H+ + O-phosphonato-L-homoserine(2-)  (cytoplasm)
   Genes: ERR1203950.contigs.RAST.CDS.103

6. Threonine Synthase (THRS), EC 4.2.3.1
   H2O + O-phosphonato-L-homoserine(2-) -> phosphate + L-threonine  (cytoplasm)
   Genes: ERR1203950.contigs.RAST.CDS.3004

7. Threonine aldolase (THRAi)
   L-threonine -> Acetaldehyde + Glycine  (cytoplasm)
   Genes: ERR1203950.contigs.RAST.CDS.2583

8. L-Threonine Deaminase (THRD_L), EC 4.3.1.19
   L-threonine -> 2-Oxobutanoate + Ammonium  (cytoplasm)
   Genes: ERR1203950.contigs.RAST.CDS.743

9. 3-Phospho-D-glycerateNAD+ 2-oxidoreductase (PGCDr), EC 1.1.1.95
   3-Phospho-D-glycerate + NAD+ <-> 3-phosphonatooxypyruvate(3-) + H+ + NADH  (cytoplasm)
   Genes: ERR1203950.contigs.RAST.CDS.2471 or ERR1203950.contigs.RAST.CDS.2399

10. Phosphoserine Transaminase (PSERT), EC 2.6.1.52
   3-phosphonatooxypyruvate(3-) + L-glutamate -> 2-Oxoglutarate + O-Phospho-L-serine  (cytoplasm)
   Genes: ERR1203950.contigs.RAST.CDS.2400

11. Phosphoserine Phosphatase (L-Serine) (PSP_L), EC 3.1.3.3
   H2O + O-Phospho-L-serine -> phosphate + L-serine  (cytoplasm)
   Genes: ERR1203950.contigs.RAST.CDS.103

12. serine-pyruvate aminotransferase (SPTc), EC 2.6.1.51
   Pyruvate + L-serine <-> L-alanine + 3-hydroxypyruvate  (cytoplasm)
   Genes: unknown gene and ERR1203950.contigs.RAST.CDS.2283